Organism: Arabidopsis thaliana
Source: MapMan bin assignment (Mercator4 X4, Ensembl Plants 39)

Genes assigned to this bin (2):
- CPL1 (C-terminal domain phosphatase-like 1)
- CPL2 (carboxyl-terminal domain (ctd) phosphatase-like 2)

MapMan bin: Protein modification > dephosphorylation > aspartate-based protein phosphatase superfamily > FCP phosphatase families > CPL1/2 phosphatase
Identifier: 18.10.3.1.7
Parent bin: Protein modification > dephosphorylation > aspartate-based protein phosphatase superfamily > FCP phosphatase families
